# RNA polymerase - Hylobates moloch (silvery gibbon)
KEGG pathway hmh03020
Organism: Hylobates moloch (silvery gibbon) (Eukaryotes > Animals > Mammals > Primates)
Derived from the reference map by orthology, which does not show that the pathway is active here.
Class: Genetic Information Processing > Transcription

## Genes
* POLR1H (116460069): DNA-directed RNA polymerase I subunit RPA12 [K03000]
* POLR1B (116482957): DNA-directed RNA polymerase I subunit RPA2 [K03002; EC 2.7.7.6]
* POLR1F (116813282): DNA-directed RNA polymerase I subunit RPA43 [K03004]
* POLR1E (116475098): DNA-directed RNA polymerase I subunit RPA49 [K03005]
* POLR2A (116459477): DNA-directed RNA polymerase II subunit RPB1 [K03006; EC 2.7.7.6]
* POLR2L (116466605): DNA-directed RNA polymerases I, II, and III subunit RPABC5 [K03007]
* POLR2J (116811000): DNA-directed RNA polymerase II subunit RPB11-a isoform X1 [K03008]
* 116462054: DNA-directed RNA polymerases I, II, and III subunit RPABC4-like [K03009]
* 116467257: DNA-directed RNA polymerases I, II, and III subunit RPABC4-like [K03009]
* POLR2K (116813469): DNA-directed RNA polymerases I, II, and III subunit RPABC4 isoform X2 [K03009]
* POLR2B (116476581): DNA-directed RNA polymerase II subunit RPB2 [K03010; EC 2.7.7.6]
* POLR2C (116471303): DNA-directed RNA polymerase II subunit RPB3 [K03011]
* POLR2D (116462957): DNA-directed RNA polymerase II subunit RPB4 [K03012]
* POLR2E (116464931): DNA-directed RNA polymerases I, II, and III subunit RPABC1 [K03013]
* POLR2F (116459400): DNA-directed RNA polymerases I, II, and III subunit RPABC2 isoform X1 [K03014]
* POLR2G (116468902): DNA-directed RNA polymerase II subunit RPB7 isoform X1 [K03015]
* POLR2H (116479907): DNA-directed RNA polymerases I, II, and III subunit RPABC3 isoform X1 [K03016]
* POLR2I (116478942): DNA-directed RNA polymerase II subunit RPB9 isoform X1 [K03017]
* POLR3A (116460235): DNA-directed RNA polymerase III subunit RPC1 isoform X1 [K03018; EC 2.7.7.6]
* POLR3K (116462630): DNA-directed RNA polymerase III subunit RPC11 [K03019]
* 116484146: DNA-directed RNA polymerase III subunit RPC11 [K03019]
* 116467125: DNA-directed RNA polymerases I and III subunit RPAC2 [K03020]
* POLR3B (116477999): DNA-directed RNA polymerase III subunit RPC2 isoform X1 [K03021; EC 2.7.7.6]
* POLR3H (116458934): DNA-directed RNA polymerase III subunit RPC8 [K03022]
* POLR3C (116468004): DNA-directed RNA polymerase III subunit RPC3 [K03023]
* POLR3GL (116468026): DNA-directed RNA polymerase III subunit RPC7 [K03024]
* POLR3G (116471011): DNA-directed RNA polymerase III subunit RPC7 [K03024]
* POLR3F (116460850): DNA-directed RNA polymerase III subunit RPC6 [K03025]
* POLR3D (116461703): DNA-directed RNA polymerase III subunit RPC4 [K03026]
* POLR1C (116459987): DNA-directed RNA polymerases I and III subunit RPAC1 [K03027]
* POLR3E (116471126): DNA-directed RNA polymerase III subunit RPC5 [K14721]
* 116463518: DNA-directed RNA polymerase II subunit GRINL1A [K21987]
* 116463619: DNA-directed RNA polymerase II subunit GRINL1A [K21987]
* 116811862: DNA-directed RNA polymerase III subunit RPC9 [K25304]
* POLR1G (116483758): DNA-directed RNA polymerase I subunit RPA34 [K25436]
